Peptidoglycan biosynthesis in Kribbella amoyensis

Class: Cell wall biogenesis. Proteins placed by automatic annotation (unreviewed entries).

Member: D-alanine--D-alanine ligase (EC 6.3.2.4). Genes: ddl (FB561_6875, A0A561B906), ddl (FB561_1664, A0A561BP61), ddl (FB561_5215, A0A561BZC7)
  2 D-alanine + ATP = D-alanyl-D-alanine + ADP + phosphate + H(+) [RHEA:11224]
Member: UDP-N-acetylmuramate dehydrogenase (EC 1.3.1.98). Genes: murB (FB561_0619, A0A561BL12)
  UDP-N-acetyl-alpha-D-muramate + NADP(+) = UDP-N-acetyl-3-O-(1-carboxyvinyl)-alpha-D-glucosamine + NADPH + H(+) [RHEA:12248]
Member: glutamate racemase (EC 5.1.1.3). Genes: murI (FB561_3529, A0A561BU65)
  L-glutamate = D-glutamate [RHEA:12813]
Member: UDP-N-acetylmuramoyl-L-alanine--D-glutamate ligase (EC 6.3.2.9). Genes: murD (FB561_4650, A0A561BX98)
  UDP-N-acetyl-alpha-D-muramoyl-L-alanine + D-glutamate + ATP = UDP-N-acetyl-alpha-D-muramoyl-L-alanyl-D-glutamate + ADP + phosphate + H(+) [RHEA:16429]
Member: UDP-N-acetylglucosamine 1-carboxyvinyltransferase (EC 2.5.1.7). Genes: murA (FB561_6659, A0A561B8D3)
  phosphoenolpyruvate + UDP-N-acetyl-alpha-D-glucosamine = UDP-N-acetyl-3-O-(1-carboxyvinyl)-alpha-D-glucosamine + phosphate [RHEA:18681]
Member: UDP-N-acetylmuramate--L-alanine ligase (EC 6.3.2.8). Genes: murC (FB561_4653, A0A561BX69)
  UDP-N-acetyl-alpha-D-muramate + L-alanine + ATP = UDP-N-acetyl-alpha-D-muramoyl-L-alanine + ADP + phosphate + H(+) [RHEA:23372]
Member: UDP-N-acetylmuramoyl-L-alanyl-D-glutamate--2,6-diaminopimelate ligase (EC 6.3.2.13). Genes: murE (FB561_4647, A0A561BX64)
  UDP-N-acetyl-alpha-D-muramoyl-L-alanyl-D-glutamate + meso-2,6-diaminopimelate + ATP = UDP-N-acetyl-alpha-D-muramoyl-L-alanyl-gamma-D-glutamyl-meso-2,6-diaminopimelate + ADP + phosphate + H(+) [RHEA:23676]
Member: UDP-N-acetylmuramoyl-tripeptide--D-alanyl-D-alanine ligase (EC 6.3.2.10). Genes: murF (FB561_4648, A0A561BX75)
  D-alanyl-D-alanine + UDP-N-acetyl-alpha-D-muramoyl-L-alanyl-gamma-D-glutamyl-meso-2,6-diaminopimelate + ATP = UDP-N-acetyl-alpha-D-muramoyl-L-alanyl-gamma-D-glutamyl-meso-2,6-diaminopimeloyl-D-alanyl-D-alanine + ADP + phosphate + H(+) [RHEA:28374]
Member: phospho-N-acetylmuramoyl-pentapeptide-transferase (EC 2.7.8.13). Genes: mraY (FB561_1085, A0A561BME1), mraY (FB561_4649, A0A561BX61)
  UDP-N-acetyl-alpha-D-muramoyl-L-alanyl-gamma-D-glutamyl-meso-2,6-diaminopimeloyl-D-alanyl-D-alanine + di-trans,octa-cis-undecaprenyl phosphate = di-trans,octa-cis-undecaprenyl diphospho-N-acetyl-alpha-D-muramoyl-L-alanyl-D-glutamyl-meso-2,6-diaminopimeloyl-D-alanyl-D-alanine + UMP [RHEA:28386]
Member: undecaprenyldiphospho-muramoylpentapeptide beta-N-acetylglucosaminyltransferase (EC 2.4.1.227). Genes: murG (FB561_4652, A0A561BX73), murG (FB561_5217, A0A561BYV4)
  di-trans,octa-cis-undecaprenyl diphospho-N-acetyl-alpha-D-muramoyl-L-alanyl-D-glutamyl-meso-2,6-diaminopimeloyl-D-alanyl-D-alanine + UDP-N-acetyl-alpha-D-glucosamine = di-trans,octa-cis-undecaprenyl diphospho-[N-acetyl-alpha-D-glucosaminyl-(1->4)]-N-acetyl-alpha-D-muramoyl-L-alanyl-D-glutamyl-meso-2,6-diaminopimeloyl-D-alanyl-D-alanine + UDP + H(+) [RHEA:31227]
Other members. Genes: FB561_7045 (A0A561B2S2), FB561_2028 (A0A561BPY2), FB561_2673 (A0A561BRN3), FB561_2671 (A0A561BRP3), FB561_4534 (A0A561BXC0)
